Organism: Flavobacterium sandaracinum. Proteins placed by automatic annotation (unreviewed entries).

Sub-pathway: 2-dehydro-3-deoxy-D-gluconate from pectin
Step 4 of 5: 5-dehydro-4-deoxy-D-glucuronate isomerase (EC 5.3.1.17). Genes: kduI (E0F91_06185, A0A4R5CY47)
  5-dehydro-4-deoxy-D-glucuronate = 3-deoxy-D-glycero-2,5-hexodiulosonate [RHEA:23896]

Pathway: pectin degradation (glycan metabolism) in Flavobacterium sandaracinum.
